ZNRF1
Organism: Homo sapiens
Evidence: text mining, prediction, high-throughput screens or automatic expansion of pathway diagrams; not curated as such by hand
Identifier: Q8ND25
Protein name: E3 ubiquitin-protein ligase ZNRF1

Text-mined or predicted regulation:
Transcription factors without a cited paper, each regulates transcription of ZNRF1: ARID2, BHLHE22, CREB3, CUX1, EBF1, ERG, ESRRA, ETV1, FLI1, FOXK2, GATA1, GRHL2, HOXA9, IKZF1, LYL1, MEIS1, MEIS2, MYB, MYNN, NCOA1, NCOA2, NFE2, NR2F1, NR2F2, NR5A2, PBX2, PGR, POU2F1, RELA, TCF12, TERF1, TFAP4, YY1, ZEB2, ZNF217, ZNF384, ZNF644 [ReMap, DoRothEA confidence D]; CEBPA, E2F4, EGR1, ETS1, FOS, HNF4A, STAT1, VDR [PAZAR, DoRothEA confidence D]; CTCF [JASPAR, PAZAR, DoRothEA confidence C]; ESR1, GATA2, GATA3, MITF, RUNX1, TAL1, TFAP2C [PAZAR, ReMap, DoRothEA confidence B]; FOXA1 [ENCODE-proximal, PAZAR, DoRothEA confidence D]; FOXA2 [ENCODE-proximal]; FOXP1 [HOCOMOCO, PAZAR, DoRothEA confidence C]; HMBOX1 [ARACNe-GTEx, ReMap, DoRothEA confidence C]